Glycerolipid metabolism in Thermoanaerobacter sp. (strain X514)
Subsystem of Path2Models BMID000000141917, a genome-scale metabolic model of Thermoanaerobacter sp. (strain X514). It holds 14 reactions and 27 genes.
The model assigns no subsystems; reactions are grouped by the KEGG pathway of their KEGG reaction, so a group may be only a fragment of its pathway. Arrows are two-way because the pipeline did not curate directions.

reaction | equation | compartment | EC | gene rule | PMID
ATP:(R)-glycerate 3-phosphotransferase | H(+) + 3-phospho-D-glycerate + ADP <=> D-glycerate + ATP | intracellular | 2.7.1.31 | Teth514_1896 or MetaCyc_GHCK_1942_MONOMER | -
ATP:glycerone phosphotransferase | H(+) + ADP + glycerone phosphate <=> ATP + glycerone | intracellular | 2.7.1.29 | Teth514_1025 or Teth514_1026 or Teth514_1907 or Teth514_1909 or MetaCyc_GHCK_1059_MONOMER or MetaCyc_GHCK_1953_MONOMER or MetaCyc_GHCK_1058_MONOMER or MetaCyc_GHCK_1955_MONOMER | -
glycerol:NAD+ 2-oxidoreductase | H(+) + NADH(2-) + glycerone <=> NAD(+) + alditol | intracellular | 1.1.1.1, 1.1.1.14, 1.1.1.287, 1.1.1.6, 1.1.99.22 | - | -
ATP:glycerol 3-phosphotransferase | H(+) + sn-glycerol 3-phosphate(2-) + ADP <=> ATP + alditol | intracellular | 2.7.1.30 | Teth514_1020 or MetaCyc_GHCK_1053_MONOMER | -
sn-glycerol-3-phosphate phosphohydrolase | H2O + sn-glycerol 3-phosphate(2-) <=> alditol + phosphate | intracellular | 3.1.3.21 | Teth514_1020 | -
glycerol hydro-lyase (3-hydroxypropanal-forming) | alditol <=> 3-hydroxypropanal + H2O | intracellular | 4.2.1.30 | MetaCyc_GHCK_1999_MONOMER | -
propane-1,3-diol:NAD+ 1-oxidoreductase | H(+) + NADH(2-) + 3-hydroxypropanal <=> propane-1,3-diol + NAD(+) | intracellular | 1.1.1.202 | MetaCyc_GHCK_1981_MONOMER | -
1-acylglycerol acylhydrolase | H2O + a monoacylglycerol <=> H(+) + fatty acid anion + alditol | intracellular | 3.1.1.23, 3.1.1.79 | - | -
triacylglycerol acylhydrolase | H2O + a triacylglycerol <=> H(+) + 1,2-diacyl-sn-glycerol + fatty acid anion | intracellular | 3.1.1.3, 3.1.1.34, 3.1.1.79 | MetaCyc_GHCK_1716_MONOMER | -
ATP:1,2-diacylglycerol 3-phosphotransferase | H(+) + a 1,2-diacylglycerol-3-phosphate + ADP <=> ATP + 1,2-diacyl-sn-glycerol | intracellular | 2.7.1.107 | Teth514_1343 or MetaCyc_GHCK_1380_MONOMER or MetaCyc_GHCK_2457_MONOMER | -
1,2-diacyl-sn-glycerol 3-phosphate phosphohydrolase | 1,2-diacyl-sn-glycerol + phosphate <=> a 1,2-diacylglycerol-3-phosphate + H2O | intracellular | 3.1.3.4, 3.1.3.81 | Teth514_1343 | -
acyl-CoA:1-acyl-sn-glycerol-3-phosphate 2-O-acyltransferase | a 1,2-diacylglycerol-3-phosphate + CoA <=> 1-acyl-sn-glycerol 3-phosphate + acyl-CoA | intracellular | 2.3.1.51 | Teth514_0948 or Teth514_1605 or Teth514_1976 or MetaCyc_GHCK_1644_MONOMER | -
acyl-CoA:sn-glycerol-3-phosphate 1-O-acyltransferase | CoA + 1-acyl-sn-glycerol 3-phosphate <=> acyl-CoA + sn-glycerol 3-phosphate(2-) | intracellular | 2.3.1.15 | Teth514_1727 or Teth514_1982 or MetaCyc_GHCK_1766_MONOMER | -
Digalactosyl-diacylglycerol galactohydrolase | 3-[alpha-D-galactosyl-(1->6)-beta-D-galactosyl]-1,2-diacyl-sn-glycerol + H2O <=> D-galactopyranose + 1,2-diacyl-3-beta-D-galactosyl-sn-glycerol | intracellular | 3.2.1.22 | Teth514_0394 or Teth514_1094 | -

Genes: Teth514_1896, MetaCyc_GHCK_1942_MONOMER, Teth514_0948, Teth514_1605, Teth514_1976, MetaCyc_GHCK_1644_MONOMER, Teth514_1727, Teth514_1982, MetaCyc_GHCK_1766_MONOMER, Teth514_1025, Teth514_1026, Teth514_1907, Teth514_1909, MetaCyc_GHCK_1059_MONOMER, MetaCyc_GHCK_1953_MONOMER, MetaCyc_GHCK_1058_MONOMER, MetaCyc_GHCK_1955_MONOMER, Teth514_1020, MetaCyc_GHCK_1053_MONOMER, Teth514_0394, Teth514_1094, Teth514_1343, MetaCyc_GHCK_1380_MONOMER, MetaCyc_GHCK_2457_MONOMER, MetaCyc_GHCK_1999_MONOMER, MetaCyc_GHCK_1716_MONOMER, MetaCyc_GHCK_1981_MONOMER